MapMan bin: Photosynthesis > calvin cycle > ribulose-1,5-bisphosphat carboxylase/oxygenase (RuBisCo) activity > RuBisCo assembly
Species: Physcomitrium patens
Database: MapMan bin assignment (MapMan store resource 542)
Identifier: 1.2.1.2
Parent bin: Photosynthesis > calvin cycle > ribulose-1,5-bisphosphat carboxylase/oxygenase (RuBisCo) activity
Child terms with annotated genes: Photosynthesis > calvin cycle > ribulose-1,5-bisphosphat carboxylase/oxygenase (RuBisCo) activity > RuBisCo assembly > CPN60 chaperonin heterodimer (6); Photosynthesis > calvin cycle > ribulose-1,5-bisphosphat carboxylase/oxygenase (RuBisCo) activity > RuBisCo assembly > auxiliary co-chaperone (CPN20) (5); Photosynthesis > calvin cycle > ribulose-1,5-bisphosphat carboxylase/oxygenase (RuBisCo) activity > RuBisCo assembly > auxiliary co-chaperone (CPN10) (2); Photosynthesis > calvin cycle > ribulose-1,5-bisphosphat carboxylase/oxygenase (RuBisCo) activity > RuBisCo assembly > assembly factor (RbcX) (3); Photosynthesis > calvin cycle > ribulose-1,5-bisphosphat carboxylase/oxygenase (RuBisCo) activity > RuBisCo assembly > assembly factor (RAF1) (2); Photosynthesis > calvin cycle > ribulose-1,5-bisphosphat carboxylase/oxygenase (RuBisCo) activity > RuBisCo assembly > assembly factor (RAF2) (1); Photosynthesis > calvin cycle > ribulose-1,5-bisphosphat carboxylase/oxygenase (RuBisCo) activity > RuBisCo assembly > assembly factor (BSD2) (1)

Photosynthesis > calvin cycle > ribulose-1,5-bisphosphat carboxylase/oxygenase (RuBisCo) activity > RuBisCo assembly > CPN60 chaperonin heterodimer (6):
pp3c16_4660v3.1, pp3c6_20400v3.1, pp3c27_5110v3.1, pp3c24_12180v3.1, pp3c8_16290v3.1, pp3c19_19090v3.1

Photosynthesis > calvin cycle > ribulose-1,5-bisphosphat carboxylase/oxygenase (RuBisCo) activity > RuBisCo assembly > auxiliary co-chaperone (CPN20) (5):
pp3c19_8070v3.1 pp3c22_7600v3.1 pp3c22_7570v3.1 pp3c19_4220v3.1 pp3c19_4270v3.1

Photosynthesis > calvin cycle > ribulose-1,5-bisphosphat carboxylase/oxygenase (RuBisCo) activity > RuBisCo assembly > auxiliary co-chaperone (CPN10) (2):
- pp3c1_20880v3.1
- pp3c2_19170v3.1

Photosynthesis > calvin cycle > ribulose-1,5-bisphosphat carboxylase/oxygenase (RuBisCo) activity > RuBisCo assembly > assembly factor (RbcX) (3):
- pp3c12_1270v3.1
- pp3c9_10480v3.1
- pp3c25_6660v3.1

Photosynthesis > calvin cycle > ribulose-1,5-bisphosphat carboxylase/oxygenase (RuBisCo) activity > RuBisCo assembly > assembly factor (RAF1) (2):
pp3c16_6440v3.1, pp3c18_4320v3.1

Photosynthesis > calvin cycle > ribulose-1,5-bisphosphat carboxylase/oxygenase (RuBisCo) activity > RuBisCo assembly > assembly factor (RAF2) (1):
pp3c16_21440v3.1

Photosynthesis > calvin cycle > ribulose-1,5-bisphosphat carboxylase/oxygenase (RuBisCo) activity > RuBisCo assembly > assembly factor (BSD2) (1):
pp3c18_21980v3.1
